Valine, leucine and isoleucine degradation in unclassified Ruminococcus (metagenomic species pangenome msp_0797)
Subsystem of Gut microbiome atlas model msp_0797, a genome-scale metabolic model of unclassified Ruminococcus (metagenomic species pangenome msp_0797). It holds 5 reactions.
The model file names no subsystems; reactions are grouped by the subsystem or pathway that their identifiers have in BiGG, VMH, KEGG or MetaCyc, so a group may be only a fragment of its pathway.

1. L-Leucine:2-oxoglutarate aminotransferase, EC 2.6.1.42, 2.6.1.6, 2.6.1.67
   2-Oxoglutarate + L-Leucine <-> L-Glutamate + 4MOP  (cytosol)

2. L-Valine:2-oxoglutarate aminotransferase, EC 2.6.1.42, 2.6.1.6
   2-Oxoglutarate + L-Valine <-> L-Glutamate + 3-Methyl-2-oxobutanoate  (cytosol)

3. L-Isoleucine:2-oxoglutarate aminotransferase, EC 2.6.1.42
   2-Oxoglutarate + L-Isoleucine <-> L-Glutamate + 3MOP  (cytosol)

4. L-3-Amino-isobutanoate:2-oxoglutarate aminotransferase, EC 2.6.1.22
   2-Oxoglutarate + L-3-Amino-isobutyrate <-> L-Glutamate + 3-Oxo-2-methylpropanoate  (cytosol)

5. Propanoyl-CoA:carbon-dioxide ligase (ADP-forming), EC 6.4.1.3
   ATP + Propionyl-CoA + H2CO3 -> ADP + Phosphate + H+ + D-methylmalonyl-CoA  (cytosol)